Protein export - Enterococcus hirae
KEGG pathway ehr03060
Organism: Enterococcus hirae (Prokaryotes > Bacteria > Bacilli > Enterococcus)
Genes are placed on KEGG's reference pathway by orthology. The organism may not use every step.
Class: Genetic Information Processing > Folding, sorting and degradation

The protein export is the active transport of proteins from the cytoplasm to the exterior of the cell, or to the periplasmic compartment in Gram-negative bacteria. The sec dependent pathway is the general protein export system that transports newly synthesized proteins into or across the cell membrane. The translocation channel is formed from a conserved trimeric membrane protein complex, called the Sec61/SecY complex. The twin-arginine translocation (Tat) pathway is another protein transport system that transports folded proteins in bacteria, archaea, and chloroplasts. Many Tat systems comprise three functionally different membrane proteins, TatA, TatB, and TatC, but TatA and TatE seem to have overlapping functions, with TatA having by far the more important role.

## Genes
- secY (EHR_04460): preprotein translocase subunit SecY [K03076]
- EHR_02860: preprotein translocase, SecE subunit [K03073]
- EHR_08450: preprotein translocase, SecG subunit [K03075]
- EHR_03700: preprotein translocase subunit YajC [K03210]
- EHR_04910: pheromone cCF10 percursor/lipoprotein, 60 kDa [K03217]
- EHR_08950: inner membrane protein translocase component YidC [K03217]
- EHR_08610: preprotein translocase subunit SecA [K03070; EC 7.4.2.8]
- EHR_09170: signal recognition particle protein [K03106; EC 3.6.5.4]
- EHR_04305: signal recognition particle-docking protein FtsY [K03110]
- EHR_02000: signal peptidase I [K03100; EC 3.4.21.89]
- EHR_13420: signal peptidase I [K03100; EC 3.4.21.89]
- EHR_12150: lipoprotein signal peptidase [K03101; EC 3.4.23.36]
- EHR_00920: signal peptidase I [K13280; EC 3.4.21.89]
